L-cysteine biosynthesis in Ventosimonas gracilis

Class: Amino-acid biosynthesis. Proteins placed by automatic annotation (unreviewed entries).

Sub-pathway: L-cysteine from L-serine
Step 2 of 2: cysteine synthase (EC 2.5.1.47). Genes: AXE65_04710 (A0A139SQK9), AXE65_11730 (A0A139SW67)
  O-acetyl-L-serine + hydrogen sulfide = L-cysteine + acetate [RHEA:14829]
